A KEGG organism pathway
Organism: Thermacetogenium phaeum (Prokaryotes > Bacteria > Clostridia > Thermacetogenium)
The steps and any description are KEGG's general ones. This genome's genes are matched to them by orthology.

[Reactions]
  Vanillate => 3,4-Dihydroxybenzoate. Vanillate + Cob(I)alamin <=> 3,4-Dihydroxybenzoate + Methylcobalamin (R07668, EC 2.1.1.382). Catalysed by methoxylated aromatic compound---corrinoid protein Co-methyltransferase: Tph_c09100.
  Phenol => 4-Hydroxybenzoate. 4-Hydroxybenzoate <=> Phenol + CO2 (R01238, EC 4.1.1.61). Catalysed by flavin prenyltransferase: Tph_c15440, ubiX (Tph_c23880).
  Gallate => 1,2,3-Trihydroxybenzene. Gallate <=> 1,2,3-Trihydroxybenzene + CO2 (R03247, EC 4.1.1.59). Catalysed by gallate decarboxylase subunit D: Tph_c06620.

This pathway is Aminobenzoate degradation - Thermacetogenium phaeum.
KEGG pathway tpz00627
Class: Metabolism > Xenobiotics biodegradation and metabolism
